Organism: Anatilimnocola aggregata ETA A8, genome GCF_007747655.1 (Planctomycetota); 31 of 33 orthologous groups of one pathway present.

- RplA, Ribosomal protein L1 (COG0081): ETAA8_RS27030 (WP_145096076.1, 227 aa)
- RplB, Ribosomal protein L2 (COG0090): ETAA8_RS26865 (WP_145095996.1, 285 aa)
- RplC, Ribosomal protein L3 (COG0087): ETAA8_RS26880 (WP_145096004.1, 232 aa)
- RplD, Ribosomal protein L4 (COG0088): ETAA8_RS26875 (WP_145096001.1, 211 aa)
- RplE, Ribosomal protein L5 (COG0094): ETAA8_RS26820 (WP_145100998.1, 182 aa)
- RplF, Ribosomal protein L6P/L9E (COG0097): ETAA8_RS26805 (WP_145095961.1, 181 aa)
- RplI, Ribosomal protein L9 (COG0359): ETAA8_RS24015 (WP_145094466.1, 199 aa)
- RplJ, Ribosomal protein L10 (COG0244): ETAA8_RS27035 (WP_145096079.1, 185 aa)
- RplK, Ribosomal protein L11 (COG0080): ETAA8_RS27025 (WP_145096073.1, 143 aa)
- RplL, Ribosomal protein L7/L12 (COG0222): ETAA8_RS27040 (WP_145096082.1, 128 aa)
- RplM, Ribosomal protein L13 (COG0102): ETAA8_RS28945 (WP_145097156.1, 147 aa)
- RplN, Ribosomal protein L14 (COG0093): ETAA8_RS26830 (WP_145095973.1, 122 aa)
- RplO, Ribosomal protein L15 (COG0200): ETAA8_RS26790 (WP_145095952.1, 180 aa)
- RplP, Ribosomal protein L16/L10AE (COG0197): ETAA8_RS26845 (WP_145095982.1, 138 aa)
- RplQ, Ribosomal protein L17 (COG0203): ETAA8_RS24150 (WP_145094538.1, 190 aa)
- RplR, Ribosomal protein L18 (COG0256): ETAA8_RS26800 (WP_145095958.1, 122 aa)
- RplS, Ribosomal protein L19 (COG0335): ETAA8_RS23415 (WP_145094136.1, 128 aa)
- RplT, Ribosomal protein L20 (COG0292): ETAA8_RS25335 (WP_145095203.1, 117 aa)
- RplU, Ribosomal protein L21 (COG0261): ETAA8_RS06855 (WP_145086749.1, 105 aa)
- RplV, Ribosomal protein L22 (COG0091): ETAA8_RS26855 (WP_145095990.1, 118 aa)
- RplW, Ribosomal protein L23 (COG0089): ETAA8_RS26870 (WP_145095998.1, 105 aa)
- RplX, Ribosomal protein L24 (COG0198): ETAA8_RS26825 (WP_145095970.1, 115 aa)
- RplY, Ribosomal protein L25 (general stress protein Ctc) (COG1825): ETAA8_RS24035 (WP_145094478.1, 207 aa)
- RpmA, Ribosomal protein L27 (COG0211): ETAA8_RS09780 (WP_145087839.1, 83 aa)
- RpmB, Ribosomal protein L28 (COG0227): ETAA8_RS13890 (WP_145089031.1, 102 aa)
- RpmC, Ribosomal protein L29 (COG0255): ETAA8_RS26840 (WP_145095979.1, 67 aa)
- RpmE, Ribosomal protein L31 (COG0254): ETAA8_RS18490 (WP_145091538.1, 86 aa)
- RpmF, Ribosomal protein L32 (COG0333): ETAA8_RS29960 (WP_145097689.1, 60 aa)
- RpmG, Ribosomal protein L33 (COG0267): ETAA8_RS11540 (WP_145088164.1, 54 aa)
- RpmI, Ribosomal protein L35 (COG0291): ETAA8_RS25340 (WP_145095206.1, 67 aa)
- RpmJ, Ribosomal protein L36 (COG0257): ETAA8_RS24170 (WP_145094547.1, 37 aa)
Not found in this genome: RpmD (COG1841), RpmH (COG0230)

Pathway or system: Ribosome 50S subunit.
